One subsystem of Hypericibacter-adhaerens (paromita98/RECONSTRUCTION-OF-GENOME-SCALE-METABOLIC-MODEL), a genome-scale metabolic model of Hypericibacter adhaerens: 10 reactions and 8 genes.

1. hypoxanthine:NAD+ oxidoreductase, EC 1.17.1.4, 1.1.1.204
   H2O + NAD + HYXN <=> H+ + NADH + XAN  (cytosol)
   Genes: NZ_CP042582_1_1151240_1148940 or NZ_CP042582_1_1694357_1692051 or NZ_CP042582_1_2359249_2361531 or NZ_CP042582_1_2788819_2791149 or NZ_CP042582_1_2986664_2988814 or NZ_CP042582_1_3311165_3313336 or NZ_CP042582_1_3789757_3791976 or NZ_CP042582_1_5147440_5145137

2. xanthine:NAD+ oxidoreductase, EC 1.17.1.4, 1.1.1.204
   H2O + NAD + XAN <=> H+ + NADH + Urate  (cytosol)
   Genes: NZ_CP042582_1_1151240_1148940 or NZ_CP042582_1_1694357_1692051 or NZ_CP042582_1_2359249_2361531 or NZ_CP042582_1_2788819_2791149 or NZ_CP042582_1_2986664_2988814 or NZ_CP042582_1_3311165_3313336 or NZ_CP042582_1_3789757_3791976 or NZ_CP042582_1_5147440_5145137

3. Xanthine:oxygen oxidoreductase, EC 1.17.3.2, 1.1.3.22
   H2O + O2 + XAN => H2O2 + Urate  (cytosol)

4. Hypoxanthine:oxygen oxidoreductase, EC 1.17.3.2, 1.1.3.22
   H2O + O2 + HYXN => H2O2 + XAN  (cytosol)

5. 1-methylxanthine:oxygen oxidoreductase, EC 1.17.3.2, 1.1.3.22
   H2O + O2 + 1-Methylxanthine => H2O2 + 1-Methyluric acid  (cytosol)

6. 1,7-dimethylxanthine:oxygen oxidoreductase, EC 1.17.3.2, 1.1.3.22
   H2O + O2 + Paraxanthine => H2O2 + 1,7-Dimethyluric acid  (cytosol)

7. 3,7-dimethylxanthine:oxygen oxidoreductase, EC 1.17.3.2, 1.1.3.22
   H2O + O2 + Theobromine => H2O2 + 3,7-Dimethyluric acid  (cytosol)

8. 7-methylxanthine:oxygen oxidoreductase, EC 1.17.3.2, 1.1.3.22
   H2O + O2 + 7-Methylxanthine => H2O2 + 7-Methyluric acid  (cytosol)

9. 6-mercaptopurin:oxygen oxidoreductase, EC 1.17.3.2, 1.1.3.22
   2 H2O + 2 O2 + Mercaptopurine => 2 H2O2 + 6-Thiourate  (cytosol)

10. 4-imidazolone-5-propanoate:oxygen oxidoreductase, EC 1.17.3.2, 1.1.3.22
   H2O + H+ + O2 + 4-Imidazolone-5-propanoate => H2O2 + Hydantoin-propionate  (cytosol)

Subsystem: theophylline degradation